MapMan bin: Solute transport > carrier-mediated transport > APC superfamily > APC family > amino acid transporter (LAT)
Species: Oryza sativa ssp. japonica
Database: MapMan bin assignment (PLAZA 5.0)
Identifier: 24.2.3.5.1
Parent bin: Solute transport > carrier-mediated transport > APC superfamily > APC family

Genes assigned to this bin (7):
- LOC4330433 (polyamine transporter PUT1-like)
- LOC4332954 (probable polyamine transporter At3g13620)
- LOC4333307 (probable polyamine transporter At1g31830)
- LOC4352634 (probable polyamine transporter At3g19553)
- OsLAT2
- OsLAT3
- OsLAT4
